N(7)-methylguanine-tRNA biosynthesis in Anoxybacillus suryakundensis

Class: tRNA modification. Proteins placed by automatic annotation (unreviewed entries).

Member: tRNA (guanine(46)-N(7))-methyltransferase (EC 2.1.1.33). Genes: trmB (Ga0061060_101181, A0A0K6GJH6)
  guanosine(46) in tRNA + S-adenosyl-L-methionine = N(7)-methylguanosine(46) in tRNA + S-adenosyl-L-homocysteine [RHEA:42708]
